Organism: Citrullus lanatus

Inferred computationally, by protein orthology, from the curated rice pathway; names of forms and residue numbers follow that pathway's proteins.

Steps, following the curated links (steps without a link are placed after those that make their inputs):

Reaction 1: Conversion of L-Phe into phenylpyruvate utilizing 2-oxo-glutarate
Inputs: L-Phe + 2OG
Outputs: L-Glu + phenylpyruvate
Compartment: cytosol
Where:
  L-Phe = L-phenylalanine zwitterion
  2OG = 2-oxoglutarate(2-)
  L-Glu = L-glutamate(1-)
  phenylpyruvate = keto-phenylpyruvic acid

Reaction 2: Conversion of cytosolic phenylpyruvate into phenylacetaldehyde
Inputs: phenylpyruvate
Outputs: CO2 + Phenylacetaldehyde
Compartment: cytosol
Catalysed by: Homologues of PDC2, phenylpyruvate decarboxylase activity (EC 4.1.1.43)
Where:
  Homologues of PDC2 = any of Cla018090, Cla009675, Cla018088, Cla018009, Cla018086, Cla018087, Cla008148
Follows, from another pathway: aromatic amino acid transferase
Next: step 3

Reaction 3: Conversion of cytosolic phenylacetaldehyde into phenylethanol
Inputs: Phenylacetaldehyde + NADH
Outputs: NAD+ + 2-phenylethanol
Compartment: cytosol
Catalysed by: ADH, alcohol dehydrogenase (NAD+) activity (EC 1.1.1.1)
Where:
  ADH = any of Homologues of ADH, Cla007056
  Homologues of ADH = any of Cla015028, Cla015027

Participating genes (10): Cla007056, Cla008148, Cla009675, Cla015027, Cla015028, Cla018009, Cla018086, Cla018087, Cla018088, Cla018090

Name of the pathway: Phenylalanine degradation III
Plant Reactome R-CLA-1119267; GO: L-phenylalanine catabolic process (GO:0006559)

Parent pathway: Amino acid catabolism